Dopamine biosynthesis in Balaeniceps rex

Class: Catecholamine biosynthesis. Proteins placed by automatic annotation (unreviewed entries).

Other members. Genes: Th_1 (BALREX_R10312, A0A7L2UD98)
